A KEGG organism pathway
Organism: Butyrivibrio hungatei (Prokaryotes > Bacteria > Clostridia > Butyrivibrio)
Genes are placed on KEGG's reference pathway by orthology. The organism may not use every step.

Interactions and regulation (reference wiring, genes placed by orthology):
  Key: -> activation, -| inhibition, => induced expression, =| repressed expression, --- binding, -+- dissociation, ..> indirect effect, -/- lost interaction, ... state change.
  bhn_I1914 [ptsI] -> bhn_I1913 [ptsH] group (bhn_I1913 [ptsH], bhn_I2446 [ptsH], bhn_I0683 [ptsH], bhn_I1599 [ptsH], bhn_I2482 [ptsH]) (phosphorylation)
  bhn_I1913 [ptsH] group -> bhn_I0147 [crr]; bhn_I0148 [nagE] (phosphorylation)
  bhn_I0147 [crr] is linked to D-Glucose 6-phosphate (relation type not given)
  bhn_I0148 [nagE] is linked to N-Acetyl-D-glucosamine 6-phosphate (relation type not given)
  bhn_I0147 [crr] is linked to Maltose 6'-phosphate/D-Glucose 6-phosphate (relation type not given)
  bhn_I0147 [crr] is linked to Arbutin 6-phosphate/Salicin 6-phosphate/6-Phospho-beta-D-glucosyl-(1,4)-D-glucose (relation type not given)
  bhn_I0147 [crr] is linked to N-Acetylmuramic acid 6-phosphate (relation type not given)
  bhn_I0147 [crr] is linked to alpha,alpha'-Trehalose 6-phosphate (relation type not given)
  bhn_I1913 [ptsH] group -> bhn_I1912 [fruA] (phosphorylation)
  D-Glucose is linked to bhn_I0147 [crr] (relation type not given)
  bhn_I1911 [fruK] is linked to beta-D-Fructose 1,6-bisphosphate (relation type not given)
  N-Acetyl-D-glucosamine is linked to bhn_I0148 [nagE] (relation type not given)
  Maltose/D-Glucose is linked to bhn_I0147 [crr] (relation type not given)
  Arbutin/Salicin/Cellobiose is linked to bhn_I0147 [crr] (relation type not given)
  alpha,alpha-Trehalose is linked to bhn_I0147 [crr] (relation type not given)
  N-Acetylmuramate is linked to bhn_I0147 [crr] (relation type not given)

Genes:
  bhn_I1914: phosphoenolpyruvate-protein phosphotransferase PtsP [K08483; EC 2.7.3.9]
  bhn_I1913: phosphocarrier HPr family [K02784]
  bhn_I2446: phosphocarrier HPr family [K02784]
  bhn_I0683: phosphocarrier HPr family [K02784]
  bhn_I1599: PTS HPr component [K02784]
  bhn_I2482: hypothetical protein [K02784]
  bhn_I0147: PTS system glucose subfamily IIA component [K02777; EC 2.7.1.-]
  bhn_I0148: PTS system glucose subfamily IIBC component [K02804; EC 2.7.1.193]
  bhn_I1912: PTS system frucose specific IIABC component [K02770; EC 2.7.1.202]
  bhn_I1911: 1-phosphofructokinase [K00882; EC 2.7.1.56]

Name of this pathway: Phosphotransferase system (PTS) - Butyrivibrio hungatei
KEGG pathway bhu02060
Class: Environmental Information Processing > Membrane transport

The phosphoenolpyruvate (PEP)-dependent phosphotransferase system (PTS) is a major mechanism used by bacteria for uptake of carbohydrates, particularly hexoses, hexitols, and disaccharides, where the source of energy is from PEP. The PTS consists of two general components, enzyme I (EI) and histidine phosphocarrier protein (HPr), and of membrane-bound sugar specific permeases (enzymes II). Each enzyme II (EII) complex consists of one or two hydrophobic integral membrane domains (domains C and D) and two hydrophilic domains (domains A and B). EII complexes may exist as distinct proteins or as a single multidomain protein. The PTS catalyzes the uptake of carbohydrates and their conversion into their respective phosphoesters during transport. There are four successive phosphoryl transfers in the PTS. Initial autophosphorylation of EI, using PEP as a substrate, is followed by transfer of the phosphoryl group from EI to HPr. EIIA catalyzes the self-phosphoryl transfer from HPr after which the phosphoryl group is transferred to histidine or cysteine residues of EIIB. The sugar is transported through the membrane-bound EIIC and is phosphorylated by the appropriate sugar-specific EIIB.
